Cell wall organisation > cell wall proteins > expansin activities > beta-class expansin
Hordeum vulgare, MapMan bin assignment (PLAZA 5.0)

Identifier: 21.4.2.3
Parent bin: Cell wall organisation > cell wall proteins > expansin activities

Genes assigned to this bin (2):
- Horvu_MOREX_2H01G555300
- Horvu_MOREX_6H01G357700
